One subsystem of EMBL GEMs Rhodohalobacter halophilus JZ3C29, a genome-scale metabolic model of Rhodohalobacter halophilus JZ3C29: 3 reactions and 2 genes.
The model file names no subsystems; reactions are grouped by the subsystem or pathway that their identifiers have in BiGG, VMH, KEGG or MetaCyc, so a group may be only a fragment of its pathway.

1. Mevalonate kinase  gtp, EC 2.7.1.36
   GTP + R Mevalonate -> GDP + H+ + R 5 Phosphomevalonate  (cytosol)

2. Phosphomevalonate kinase, EC 2.7.4.2
   ATP + R 5 Phosphomevalonate -> ADP + R 5 Diphosphomevalonate  (cytosol)
   Genes: WP_069131216.1

3. Diphosphomevalonate decarboxylase, EC 4.1.1.33
   ATP + R 5 Diphosphomevalonate -> ADP + CO2 + Isopentenyl diphosphate + Phosphate  (cytosol)
   Genes: WP_069131305.1

Subsystem: Sterol Biosynthesis